Organism: Ligilactobacillus salitolerans. Proteins placed by automatic annotation (unreviewed entries).

Sub-pathway: protein N(6)-(lipoyl)lysine from lipoate
Step 1 of 2: lipoate--protein ligase (EC 6.3.1.20). Genes: lplA (LFYK43_01070, A0A401IQ35)
  L-lysyl-[lipoyl-carrier protein] + (R)-lipoate + ATP = N(6)-[(R)-lipoyl]-L-lysyl-[lipoyl-carrier protein] + AMP + diphosphate + H(+) [RHEA:49288]

Pathway: protein lipoylation via exogenous pathway (protein modification) in Ligilactobacillus salitolerans.
